A KEGG organism pathway
Organism: Mucilaginibacter sabulilitoris (Prokaryotes > Bacteria > Bacteroidota > Mucilaginibacter)
The steps and any description are KEGG's general ones. This genome's genes are matched to them by orthology.

## Reaction sequence 1 (genes listed for only part of it)
(1) L-Aspartate => 4-Phospho-L-aspartate. ATP + L-Aspartate <=> ADP + 4-Phospho-L-aspartate (R00480, EC 2.7.2.4). Catalysed by aspartate kinase: SNE25_12270, SNE25_16760, SNE25_26915; bifunctional aspartokinase / homoserine dehydrogenase 1: thrA (SNE25_01450).
(2) 4-Phospho-L-aspartate => L-Aspartate 4-semialdehyde. L-Aspartate 4-semialdehyde + Orthophosphate + NADP+ <=> 4-Phospho-L-aspartate + NADPH + H+ (R02291, EC 1.2.1.11). Catalysed by aspartate-semialdehyde dehydrogenase: SNE25_31685.
(3) L-Aspartate 4-semialdehyde => (2S,4S)-4-Hydroxy-2,3,4,5-tetrahydrodipicolinate. L-Aspartate 4-semialdehyde + Pyruvate <=> (2S,4S)-4-Hydroxy-2,3,4,5-tetrahydrodipicolinate + H2O (R10147, EC 4.3.3.7). Catalysed by 4-hydroxy-tetrahydrodipicolinate synthase: dapA (SNE25_07975), SNE25_12010, SNE25_14440, SNE25_23970.
(4) (2S,4S)-4-Hydroxy-2,3,4,5-tetrahydrodipicolinate => 2,3,4,5-Tetrahydrodipicolinate. 2,3,4,5-Tetrahydrodipicolinate + NAD+ + H2O <=> (2S,4S)-4-Hydroxy-2,3,4,5-tetrahydrodipicolinate + NADH + H+ (R04198, EC 1.17.1.8). Catalysed by 4-hydroxy-tetrahydrodipicolinate reductase: dapB (SNE25_06050). Alternatively: 2,3,4,5-Tetrahydrodipicolinate + NADP+ + H2O <=> (2S,4S)-4-Hydroxy-2,3,4,5-tetrahydrodipicolinate + NADPH + H+ (R04199, EC 1.17.1.8). Catalysed by 4-hydroxy-tetrahydrodipicolinate reductase: dapB.
(5) 2,3,4,5-Tetrahydrodipicolinate => N-Succinyl-2-L-amino-6-oxoheptanedioate. Succinyl-CoA + 2,3,4,5-Tetrahydrodipicolinate + H2O <=> CoA + N-Succinyl-2-L-amino-6-oxoheptanedioate (R04365, EC 2.3.1.117). Catalysed by 2,3,4,5-tetrahydropyridine-2,6-dicarboxylate N-succinyltransferase: SNE25_10060.
(6) N-Succinyl-2-L-amino-6-oxoheptanedioate <=> N-Succinyl-LL-2,6-diaminoheptanedioate. N-Succinyl-LL-2,6-diaminoheptanedioate + 2-Oxoglutarate <=> N-Succinyl-2-L-amino-6-oxoheptanedioate + L-Glutamate (R04475, EC 2.6.1.17). Catalysed by acetylornithine/N-succinyldiaminopimelate aminotransferase: SNE25_16795.
(7) N-Succinyl-LL-2,6-diaminoheptanedioate => LL-2,6-Diaminoheptanedioate. Reaction R02734. No gene is listed for this step.
(8) LL-2,6-Diaminoheptanedioate <=> meso-2,6-Diaminoheptanedioate (R02735, EC 5.1.1.7). Catalysed by diaminopimelate epimerase: dapF (SNE25_02550).
(9) meso-2,6-Diaminoheptanedioate => L-Lysine. meso-2,6-Diaminoheptanedioate <=> L-Lysine + CO2 (R00451, EC 4.1.1.20). Catalysed by diaminopimelate decarboxylase: lysA (SNE25_26910).

## Further reactions
- meso-2,6-Diaminoheptanedioate => UDP-N-acetylmuramoyl-L-alanyl-gamma-D-glutamyl-meso-2,6-diaminopimelate. ATP + UDP-N-acetylmuramoyl-L-alanyl-D-glutamate + meso-2,6-Diaminoheptanedioate <=> ADP + Orthophosphate + UDP-N-acetylmuramoyl-L-alanyl-gamma-D-glutamyl-meso-2,6-diaminopimelate (R02788, EC 6.3.2.13). Catalysed by UDP-N-acetylmuramoyl-L-alanyl-D-glutamate--2,6-diaminopimelate ligase: SNE25_07910.
- UDP-N-acetylmuramoyl-L-alanyl-gamma-D-glutamyl-meso-2,6-diaminopimelate => UDP-N-acetylmuramoyl-L-alanyl-D-glutamyl-6-carboxy-L-lysyl-D-alanyl-D-alanine. ATP + UDP-N-acetylmuramoyl-L-alanyl-gamma-D-glutamyl-meso-2,6-diaminopimelate + D-Alanyl-D-alanine <=> ADP + Orthophosphate + UDP-N-acetylmuramoyl-L-alanyl-D-glutamyl-6-carboxy-L-lysyl-D-alanyl-D-alanine (R04617, EC 6.3.2.10). Catalysed by Alr-MurF fusion protein: SNE25_11595; UDP-N-acetylmuramoyl-tripeptide--D-alanyl-D-alanine ligase: murF (SNE25_02895).
- L-Homoserine <=> L-Aspartate 4-semialdehyde. L-Homoserine + NAD+ <=> L-Aspartate 4-semialdehyde + NADH + H+ (R01773, EC 1.1.1.3). Catalysed by homoserine dehydrogenase: SNE25_18505; bifunctional aspartokinase / homoserine dehydrogenase 1: thrA.
- L-Homoserine <=> L-Aspartate 4-semialdehyde. L-Homoserine + NADP+ <=> L-Aspartate 4-semialdehyde + NADPH + H+ (R01775, EC 1.1.1.3). Catalysed by homoserine dehydrogenase: SNE25_18505; bifunctional aspartokinase / homoserine dehydrogenase 1: thrA.

The pathway described above: Lysine biosynthesis - Mucilaginibacter sabulilitoris
KEGG pathway msab00300
Class: Metabolism > Amino acid metabolism
